A KEGG organism pathway
Organism: Candidatus Nitronauta litoralis (Prokaryotes > Bacteria > Nitrospinota > Nitronauta)
Derived from the reference map by orthology, which does not show that the pathway is active here.
Only part of this genome's gene assignments is listed here.

Reactions
- 4-Hydroxy-2-oxopentanoate => Pyruvate + Acetaldehyde. Acetaldehyde + Pyruvate <=> 4-Hydroxy-2-oxopentanoate (R00750, EC 4.1.3.39). Catalysed by 4-hydroxy 2-oxovalerate aldolase: G3M70_16360.

The pathway described above: Dioxin degradation - Candidatus Nitronauta litoralis
KEGG pathway nli00621
Class: Metabolism > Xenobiotics biodegradation and metabolism
